A KEGG organism pathway
Organism: Limnospira indica (Prokaryotes > Bacteria > Cyanobacteriota > Limnospira)
Genes are placed on KEGG's reference pathway by orthology. The organism may not use every step.
Only part of this genome's gene assignments is listed here.

## Genes
- cydB (H2674_27260): cytochrome bd ubiquinol oxidase subunit II [K00426; EC 7.1.1.7]
- H2674_05105: glutaminase [K01425; EC 3.5.1.2]
- wecB (H2674_23875): UDP-N-acetylglucosamine 2-epimerase (non-hydrolysing) [K01791; EC 5.1.3.14]
- glnA (H2674_09510): glutamine synthetase [K01915; EC 6.3.1.2]
- H2674_08070: SLBB domain-containing protein [K01991]
- H2674_22150: polysaccharide biosynthesis/export family protein [K01991]
- dnaA (H2674_25225): chromosomal replication initiator protein [K02313]
- H2674_08675: hybrid sensor histidine kinase/response regulator [K03407; EC 2.7.13.3]
- H2674_24810: chemotaxis protein CheA [K03407; EC 2.7.13.3]
- H2674_10070: D-alanyl-D-alanine carboxypeptidase family protein [K07260; EC 3.4.17.14]
- H2674_06510: M15 family metallopeptidase [K08641; EC 3.4.13.22]

Name of this pathway: Two-component system - Limnospira indica
KEGG pathway lix02020
Class: Environmental Information Processing > Signal transduction
